AGORA2 Eggerthellaceae bacterium AT8: Cholesterol metabolism
Organism: Eggerthellaceae bacterium AT8
3 reactions and 1 gene.

reaction | equation | compartment | EC | gene rule | PMID
Dimethylallyltranstransferase | Dimethylallyl diphosphate + Isopentenyl diphosphate → Geranyl diphosphate + Diphosphate | cytosol | 2.5.1.1 | - | -
Geranyltranstransferase | Geranyl diphosphate + Isopentenyl diphosphate → Farnesyl diphosphate + Diphosphate | cytosol | 2.5.1.10 | - | -
Farnesyltranstransferase (Trans, Trans, Cis-Geranylgeranyl Diphosphate-Generating) | Farnesyl diphosphate + Isopentenyl diphosphate → Diphosphate + trans,trans,cis-Geranylgeranyl diphosphate | cytosol | 2.5.1.- | BN3270_RS08740 | -